Gemmobacter-aquarius (paromita98/RECONSTRUCTION-OF-GENOME-SCALE-METABOLIC-MODEL): L-valine biosynthesis
Organism: Paragemmobacter aquarius
21 reactions and 7 genes.

1. L-Leucine:2-oxoglutarate aminotransferase, EC 2.6.1.42
   2-Oxoglutarate + L-Leucine <=> L-Glutamate + 4MOP  (cytosol)
   Genes: NZ_CP028918_1_3520090_3519260

2. L-Valine:2-oxoglutarate aminotransferase, EC 2.6.1.42
   2-Oxoglutarate + L-Valine <=> L-Glutamate + 3-Methyl-2-oxobutanoate  (cytosol)
   Genes: NZ_CP028918_1_3520090_3519260

3. L-Isoleucine:2-oxoglutarate aminotransferase, EC 2.6.1.42
   2-Oxoglutarate + L-Isoleucine <=> L-Glutamate + 3MOP  (cytosol)
   Genes: NZ_CP028918_1_3520090_3519260

4. (R)-2,3-Dihydroxy-3-methylbutanoate:NADP+ oxidoreductase (isomerizing), EC 1.1.1.86, 1.1.1.89
   NADP + (2R)-2,3-dihydroxy-3-methylbutanoate <=> H+ + NADPH + (2S)-2-hydroxy-2-methyl-3-oxobutanoate  (cytosol)
   Genes: NZ_CP028918_1_2355410_2356429

5. (S)-2-Acetolactate pyruvate-lyase (carboxylating), EC 2.2.1.6, 4.1.3.18
   TPP + (2S)-2-hydroxy-2-methyl-3-oxobutanoate <=> Pyruvate + 2-Hydroxyethyl-ThPP  (cytosol)
   Genes: NZ_CP028918_1_1939877_1941601

6. pyruvate:pyruvate acetaldehydetransferase (decarboxylating), EC 2.2.1.6, 4.1.3.18
   H+ + 2 Pyruvate => CO2 + ALCTT  (cytosol)
   Genes: NZ_CP028918_1_1939877_1941601

7. 2-Acetolactate pyruvate-lyase (carboxylating), EC 2.2.1.6, 4.1.3.18
   ALCTT + TPP <=> Pyruvate + 2-Hydroxyethyl-ThPP  (cytosol)
   Genes: NZ_CP028918_1_1939877_1941601

8. pyruvate:thiamin diphosphate acetaldehydetransferase (decarboxylating), EC 2.2.1.6, 4.1.3.18
   H+ + Pyruvate + TPP => CO2 + 2-Hydroxyethyl-ThPP  (cytosol)
   Genes: NZ_CP028918_1_1939877_1941601

9. (S)-2-Aceto-2-hydroxybutanoate pyruvate-lyase (carboxylating), EC 2.2.1.6, 4.1.3.18
   2-Hydroxyethyl-ThPP + 2-Oxobutyrate <=> TPP + 2-Aceto-2-hydroxybutanoate  (cytosol)
   Genes: NZ_CP028918_1_1939877_1941601

10. (S)-2-Aceto-2-hydroxybutanoate:NADP+ oxidoreductase (isomerizing), EC 1.1.1.86, 1.1.1.89
   2-Aceto-2-hydroxybutanoate <=> (R)-3-Hydroxy-3-methyl-2-oxopentanoate  (cytosol)
   Genes: NZ_CP028918_1_2355410_2356429

11. (R)-2,3-Dihydroxy-3-methylpentanoate:NADP+ oxidoreductase (isomerizing), EC 1.1.1.86, 1.1.1.89
   NADP + 2,3-Dihydroxy-3-methylvalerate <=> H+ + NADPH + (R)-3-Hydroxy-3-methyl-2-oxopentanoate  (cytosol)
   Genes: NZ_CP028918_1_2355410_2356429

12. ketol-acid reductoisomerase (2-Acetolactate), EC 1.1.1.86, 1.1.1.89
   H+ + NADPH + 2-Aceto-2-hydroxybutanoate <=> NADP + 2,3-Dihydroxy-3-methylvalerate  (cytosol)
   Genes: NZ_CP028918_1_2355410_2356429

13. (R)-2,3-Dihydroxy-3-methylpentanoate hydro-lyase, EC 4.2.1.9
   2,3-Dihydroxy-3-methylvalerate => H2O + 3MOP  (cytosol)
   Genes: NZ_CP028918_1_1086073_1087899 or NZ_CP028918_1_1930496_1932289 or NZ_CP028918_1_2882467_2884197 or NZ_CP028918_1_565396_563747

14. dihydroxy-acid dehydratase (2,3-dihydroxy-3-methylpentanoate), EC 4.2.1.9
   2,3-Dihydroxy-3-methylvalerate => H2O + (R)-2-Oxo-3-methylpentanoate  (cytosol)
   Genes: NZ_CP028918_1_1086073_1087899 or NZ_CP028918_1_1930496_1932289 or NZ_CP028918_1_2882467_2884197 or NZ_CP028918_1_565396_563747

15. pyruvate:2-oxobutanoate acetaldehydetransferase (decarboxylating), EC 2.2.1.6, 4.1.3.18
   H+ + Pyruvate + 2-Oxobutyrate => CO2 + 2-Aceto-2-hydroxybutanoate  (cytosol)
   Genes: NZ_CP028918_1_1939877_1941601

16. pyruvate:pyruvate acetaldehydetransferase (decarboxylating), EC 2.2.1.6, 4.1.3.18
   H+ + 2 Pyruvate => CO2 + (2S)-2-hydroxy-2-methyl-3-oxobutanoate  (cytosol)
   Genes: NZ_CP028918_1_1939877_1941601

17. (S)-2-Acetolactate methylmutase, EC 1.1.1.86, 1.1.1.89
   (2S)-2-hydroxy-2-methyl-3-oxobutanoate <=> 2-Oxo-3-hydroxyisovalerate  (cytosol)
   Genes: NZ_CP028918_1_2355410_2356429

18. (R)-2,3-Dihydroxy-3-methylbutanoate:NADP+ oxidoreductase (isomerizing), EC 1.1.1.86, 1.1.1.89
   NADP + 2,3-Dihydroxy-isovalerate <=> H+ + NADPH + 2-Oxo-3-hydroxyisovalerate  (cytosol)
   Genes: NZ_CP028918_1_2355410_2356429

19. 2,3-Dihydroxy-3-methylbutanoate:NADP+ oxidoreductase (isomerizing), EC 1.1.1.86, 1.1.1.89
   H+ + ALCTT + NADPH => NADP + 2,3-Dihydroxy-isovalerate  (cytosol)
   Genes: NZ_CP028918_1_2355410_2356429

20. 2,3-Dihydroxy-3-methylbutanoate hydro-lyase, EC 4.2.1.9
   2,3-Dihydroxy-isovalerate => H2O + 3-Methyl-2-oxobutanoate  (cytosol)
   Genes: NZ_CP028918_1_1086073_1087899 or NZ_CP028918_1_1930496_1932289 or NZ_CP028918_1_2882467_2884197 or NZ_CP028918_1_565396_563747

21. (R)-2,3-Dihydroxy-3-methylbutanoate hydro-lyase, EC 4.2.1.9
   (2R)-2,3-dihydroxy-3-methylbutanoate => H2O + 3-Methyl-2-oxobutanoate  (cytosol)
   Genes: NZ_CP028918_1_1086073_1087899 or NZ_CP028918_1_1930496_1932289 or NZ_CP028918_1_2882467_2884197 or NZ_CP028918_1_565396_563747